Clusters of the STRING functional association network
Organism: Oryza nivara
Each line gives the genes, then the name.

A0A0E0FQ53, A0A0E0FVQ8, rpoB, A0A0E0G294, A0A0E0G2M1, A0A0E0G7S0, A0A0E0GEI4, A0A0E0GG27, A0A0E0GH93, A0A0E0GRN9, A0A0E0GRV4, A0A0E0GT73, A0A0E0GT76, A0A0E0GUC4, A0A0E0H3W1, A0A0E0H5I1, A0A0E0H8Y2, A0A0E0HFF9, A0A0E0HJR2, A0A0E0HKR7, A0A0E0HM32, A0A0E0HQB2, A0A0E0HSK5, A0A0E0HU55, A0A0E0HW99, A0A0E0HWI6, A0A0E0IC03, A0A0E0ID25, A0A0E0IKT6, A0A0E0INV5, A0A0E0IRI3, A0A0E0ISF4, A0A0E0IVH5, A0A0E0IYH6, A0A0E0J719, A0A0E0J8G0 -> Homeobox KN domain, and Leucine zipper, homeobox-associated
A0A0E0G294, A0A0E0G2M1, A0A0E0G7S0, A0A0E0GEI4, A0A0E0GG27, A0A0E0GH93, A0A0E0GRN9, A0A0E0GRV4, A0A0E0GT73, A0A0E0GT76, A0A0E0GUC4, A0A0E0H3W1, A0A0E0H5I1, A0A0E0H8Y2, A0A0E0HFF9, A0A0E0HJR2, A0A0E0HKR7, A0A0E0HM32, A0A0E0HQB2, A0A0E0HSK5, A0A0E0HU55, A0A0E0IC03, A0A0E0ID25, A0A0E0IKT6, A0A0E0INV5, A0A0E0IRI3, A0A0E0ISF4, A0A0E0IVH5, A0A0E0IYH6, A0A0E0J719 -> Homeobox KN domain, and Leucine zipper, homeobox-associated
A0A0E0G294, A0A0E0G2M1, A0A0E0GEI4, A0A0E0GG27, A0A0E0GH93, A0A0E0GRN9, A0A0E0GRV4, A0A0E0GT73, A0A0E0GT76, A0A0E0GUC4, A0A0E0H3W1, A0A0E0HFF9, A0A0E0HJR2, A0A0E0HKR7, A0A0E0HSK5, A0A0E0HU55, A0A0E0ID25, A0A0E0IKT6, A0A0E0INV5, A0A0E0IRI3, A0A0E0ISF4, A0A0E0IVH5, A0A0E0IYH6, A0A0E0J719 -> Homeobox KN domain, and Homeobox associated leucin zipper
A0A0E0G294, A0A0E0G2M1, A0A0E0GG27, A0A0E0GH93, A0A0E0GRN9, A0A0E0GRV4, A0A0E0GT73, A0A0E0GT76, A0A0E0GUC4, A0A0E0HFF9, A0A0E0HJR2, A0A0E0HKR7, A0A0E0HU55, A0A0E0IRI3, A0A0E0ISF4, A0A0E0IVH5, A0A0E0IYH6, A0A0E0J719 -> Homeobox KN domain
A0A0E0G2M1, A0A0E0GG27, A0A0E0GRN9, A0A0E0GT73, A0A0E0GT76, A0A0E0GUC4, A0A0E0HFF9, A0A0E0HJR2, A0A0E0HU55, A0A0E0IRI3, A0A0E0IVH5, A0A0E0IYH6, A0A0E0J719 -> Homeobox KN domain
A0A0E0GG27, A0A0E0GRN9, A0A0E0GT73, A0A0E0HFF9, A0A0E0IVH5 -> This domain is required for the nuclear localisation of these proteins PUBMED:11352458. All of these proteins are members of the Tale/Knox homeodomain family, a subfamily within homeobox SM00389., and Floral whorl morphogenesis
A0A0E0GT76, A0A0E0GUC4, A0A0E0HJR2, A0A0E0HU55, A0A0E0J719 -> This domain is required for the nuclear localisation of these proteins PUBMED:11352458. All of these proteins are members of the Tale/Knox homeodomain family, a subfamily within homeobox SM00389., and Domain associated with HOX domains
A0A0E0GEI4, A0A0E0H3W1, A0A0E0HSK5, A0A0E0ID25, A0A0E0IKT6, A0A0E0INV5 -> Homeobox associated leucin zipper, and Abscission
A0A0E0FN75, A0A0E0FVB0, A0A0E0GTC5, A0A0E0HF94, A0A0E0HTJ8, A0A0E0I638 -> Mixed, incl. Asparaginyl endopeptidase, and Regulation of lipid catabolic process
A0A0E0FY75, A0A0E0G0W6, A0A0E0GB62, A0A0E0GI93, A0A0E0GV40, A0A0E0HCZ5, A0A0E0HHC5, A0A0E0IDV0, A0A0E0IGC6, A0A0E0IM61, A0A0E0IS02, A0A0E0IV07 -> Mixed, incl. Myb/SANT-like DNA-binding domain, and Calcium/proton exchanger
A0A0E0GI93, A0A0E0HCZ5, A0A0E0IDV0, A0A0E0IGC6, A0A0E0IM61 -> Myb/SANT-like DNA-binding domain, and POX domain
A0A0E0FY75, A0A0E0G0W6, A0A0E0GV40, A0A0E0HHC5, A0A0E0IV07 -> Mixed, incl. Calcium/proton exchanger, and NADPH-hemoprotein reductase activity
A0A0E0FKH9, A0A0E0FKJ8, A0A0E0FWL0, A0A0E0ITA9, A0A0E0IUD5 -> Mixed, incl. UDP-xylosyltransferase activity, and Sugar efflux transporter for intercellular exchange
A0A0E0G0Y3, A0A0E0G3Z0, A0A0E0G3Z1, A0A0E0G531, A0A0E0GEK5, A0A0E0HV84, A0A0E0I5K4, A0A0E0IB49, A0A0E0IEQ1, A0A0E0ILP1, A0A0E0J8L6, A0A0E0J8Y1 -> Mixed, incl. Protein of unknown function DUF599, and Uncharacterised protein family UPF0114, plant
A0A0E0G3Z0, A0A0E0GEK5, A0A0E0HV84, A0A0E0IEQ1, A0A0E0ILP1, A0A0E0J8Y1 -> Protein of unknown function DUF599, and Uncharacterised protein family UPF0114, plant
A0A0E0FMJ7, A0A0E0FW08, A0A0E0FYV8, A0A0E0HDH7, A0A0E0HEM9, A0A0E0J0K7 -> Mixed, incl. Transcription factor TFIIIC complex, and Auxin transport
A0A0E0FIQ3, A0A0E0FPA6, A0A0E0FVK1, A0A0E0FW62, A0A0E0G0B1, A0A0E0G4R3, A0A0E0GAX5, A0A0E0GFY0, A0A0E0GHV8, A0A0E0GID7, A0A0E0GQ48, A0A0E0GUN6, A0A0E0GUW4, A0A0E0H121, A0A0E0H1P1, A0A0E0H1Z4, A0A0E0H2A6, A0A0E0H2Z7, A0A0E0H4Z9, A0A0E0H6S2, A0A0E0HCQ0, A0A0E0HGY2, A0A0E0HMU3, A0A0E0HND9, A0A0E0HWV2, A0A0E0HZS7, A0A0E0I3X2, A0A0E0I3X3, A0A0E0IBD5, A0A0E0ID90, A0A0E0IIK2, A0A0E0IU59, A0A0E0IU65, A0A0E0J3L8, A0A0E0J5C0, A0A0E0JAJ6 -> Mixed, incl. Domain of unknown function DUF4149, and Pumilio-like repeats
A0A0E0FVK1, A0A0E0FW62, A0A0E0G0B1, A0A0E0GAX5, A0A0E0GFY0, A0A0E0GHV8, A0A0E0GID7, A0A0E0GUN6, A0A0E0H1P1, A0A0E0HCQ0, A0A0E0HGY2, A0A0E0HMU3, A0A0E0HND9, A0A0E0HWV2, A0A0E0HZS7, A0A0E0ID90, A0A0E0IIK2, A0A0E0J3L8, A0A0E0JAJ6 -> Mixed, incl. Pumilio, RNA binding domain, and Sterol transport protein NPC2-like
A0A0E0FW62, A0A0E0GFY0, A0A0E0GHV8, A0A0E0GID7, A0A0E0GUN6, A0A0E0HGY2, A0A0E0HMU3, A0A0E0HND9, A0A0E0HWV2, A0A0E0HZS7, A0A0E0ID90, A0A0E0IIK2, A0A0E0J3L8, A0A0E0JAJ6 -> Mixed, incl. Pumilio, RNA binding domain, and Sterol transport protein NPC2-like
A0A0E0GHV8, A0A0E0GID7, A0A0E0HMU3, A0A0E0HWV2, A0A0E0HZS7, A0A0E0ID90, A0A0E0IIK2, A0A0E0J3L8 -> TLDc domain, and Pumilio, RNA binding domain
A0A0E0FVK1, A0A0E0G0B1, A0A0E0GAX5, A0A0E0H1P1, A0A0E0HCQ0 -> Mixed, incl. Protein oxidation, and Mog1/PsbP, alpha/beta/alpha sandwich
A0A0E0FIQ3, A0A0E0FPA6, A0A0E0G4R3, A0A0E0GQ48, A0A0E0GUW4, A0A0E0H121, A0A0E0H1Z4, A0A0E0H2A6, A0A0E0H2Z7, A0A0E0H4Z9, A0A0E0H6S2, A0A0E0I3X2, A0A0E0I3X3, A0A0E0IBD5, A0A0E0IU59, A0A0E0IU65, A0A0E0J5C0 -> Mixed, incl. Domain of unknown function DUF4149, and Regulation of heme biosynthetic process
A0A0E0H121, A0A0E0H1Z4, A0A0E0H6S2, A0A0E0I3X3, A0A0E0IU59, A0A0E0IU65 -> Regulation of heme biosynthetic process, and Domain of unknown function (DUF4149)
A0A0E0FIQ3, A0A0E0FPA6, A0A0E0G4R3, A0A0E0GUW4, A0A0E0H2Z7, A0A0E0IBD5 -> Mixed, incl. Mitochondrial carrier protein Mtm1-like, and PITH domain
A0A0E0G0I0, A0A0E0GML8, A0A0E0GYB4, A0A0E0H0Z7, A0A0E0H5M2, A0A0E0H7U4, A0A0E0H9V3, A0A0E0HB99, A0A0E0HG36, A0A0E0HU25, A0A0E0HZY5, A0A0E0I275, A0A0E0IBR6, A0A0E0IIL2, A0A0E0ILQ7, A0A0E0IU48, A0A0E0IUI7, A0A0E0IVW9, A0A0E0J0H5, A0A0E0JBA2 -> EMC complex, and Pyruvate transport
A0A0E0G0I0, A0A0E0GML8, A0A0E0GYB4, A0A0E0H5M2, A0A0E0HB99, A0A0E0HU25, A0A0E0ILQ7, A0A0E0IUI7, A0A0E0J0H5, A0A0E0JBA2 -> EMC complex
A0A0E0G0I0, A0A0E0GML8, A0A0E0HB99, A0A0E0HU25, A0A0E0ILQ7 -> Protein insertion into ER membrane by stop-transfer membrane-anchor sequence
A0A0E0H0Z7, A0A0E0H7U4, A0A0E0H9V3, A0A0E0HG36, A0A0E0HZY5, A0A0E0I275, A0A0E0IBR6, A0A0E0IIL2, A0A0E0IU48, A0A0E0IVW9 -> Pyruvate transport, and Serine/threonine-protein phosphatase 4 regulatory subunit 3-like, central domain
A0A0E0H7U4, A0A0E0I275, A0A0E0IBR6, A0A0E0IIL2, A0A0E0IVW9 -> Pyruvate transport
A0A0E0FF44, A0A0E0FGK5, A0A0E0FIR6, A0A0E0FJ86, A0A0E0FJK7, A0A0E0FN99, A0A0E0FPP7, A0A0E0FQE2, A0A0E0FR04, A0A0E0FRT6, A0A0E0FRV4, A0A0E0FZV0, A0A0E0G868, A0A0E0G8V2, A0A0E0GEN5, A0A0E0GGG0, A0A0E0GHB9, A0A0E0GLL3, A0A0E0GPP3, A0A0E0GR76, A0A0E0GSE8, A0A0E0GT22, A0A0E0GT40, A0A0E0GTE5, A0A0E0GTM8, A0A0E0GUI3, A0A0E0GZ55, A0A0E0H1T9, A0A0E0H5A5, A0A0E0H5T7, A0A0E0HBR4, A0A0E0HC45, A0A0E0HCC7, A0A0E0HCF2, A0A0E0HH01, A0A0E0HH28, A0A0E0HHM1, A0A0E0HR01, A0A0E0I2B8, A0A0E0IER1, A0A0E0IG05, A0A0E0IIC0, A0A0E0ILJ2, A0A0E0ILN7, A0A0E0IMZ6, A0A0E0IPV4, A0A0E0IRR4, A0A0E0IWU9, A0A0E0J1L3 -> Mostly uncharacterized, incl. DNAJ-containing protein, X-domain, and Late embryogenesis abundant protein Lea14-like
A0A0E0FF44, A0A0E0FGK5, A0A0E0FIR6, A0A0E0FJ86, A0A0E0FJK7, A0A0E0FN99, A0A0E0FPP7, A0A0E0FQE2, A0A0E0FRT6, A0A0E0FRV4, A0A0E0G868, A0A0E0GGG0, A0A0E0GHB9, A0A0E0GR76, A0A0E0GSE8, A0A0E0GTE5, A0A0E0GTM8, A0A0E0GZ55, A0A0E0H5A5, A0A0E0H5T7, A0A0E0HBR4, A0A0E0HCC7, A0A0E0HH01, A0A0E0HH28, A0A0E0HHM1, A0A0E0HR01, A0A0E0IER1, A0A0E0ILJ2, A0A0E0ILN7, A0A0E0IWU9, A0A0E0J1L3 -> Mixed, incl. DNAJ-containing protein, X-domain, and Late embryogenesis abundant protein Lea14-like
A0A0E0FF44, A0A0E0FGK5, A0A0E0FIR6, A0A0E0FPP7, A0A0E0FQE2, A0A0E0FRT6, A0A0E0FRV4, A0A0E0GHB9, A0A0E0GR76, A0A0E0GTE5, A0A0E0GTM8, A0A0E0H5A5, A0A0E0H5T7, A0A0E0HCC7, A0A0E0HH28, A0A0E0IER1, A0A0E0ILJ2, A0A0E0IWU9 -> Mixed, incl. Late embryogenesis abundant protein Lea14-like, and Degradation of aromatic compounds
A0A0E0FF44, A0A0E0FQE2, A0A0E0FRV4, A0A0E0GHB9, A0A0E0GTE5, A0A0E0GTM8, A0A0E0H5A5, A0A0E0H5T7, A0A0E0HCC7, A0A0E0IER1, A0A0E0ILJ2, A0A0E0IWU9 -> Mixed, incl. Degradation of aromatic compounds, and Seed maturation protein
A0A0E0FQE2, A0A0E0FRV4, A0A0E0GTE5, A0A0E0GTM8, A0A0E0H5T7, A0A0E0IER1, A0A0E0ILJ2 -> Mixed, incl. Seed maturation protein, and DNAJ-containing protein, X-domain
A0A0E0FF44, A0A0E0GHB9, A0A0E0H5A5, A0A0E0HCC7, A0A0E0IWU9 -> Degradation of aromatic compounds, and Late embryogenesis abundant protein, LEA_1 subgroup
A0A0E0FGK5, A0A0E0FIR6, A0A0E0FPP7, A0A0E0FRT6, A0A0E0GR76, A0A0E0HH28 -> Mixed, incl. Late embryogenesis abundant protein Lea14-like, and Small hydrophilic plant seed protein
A0A0E0FJ86, A0A0E0FJK7, A0A0E0FN99, A0A0E0G868, A0A0E0GGG0, A0A0E0GSE8, A0A0E0GZ55, A0A0E0HBR4, A0A0E0HH01, A0A0E0HHM1, A0A0E0HR01, A0A0E0ILN7, A0A0E0J1L3 -> Mixed, incl. X-domain of DnaJ-containing, and Late embryogenesis abundant protein
A0A0E0FN99, A0A0E0G868, A0A0E0GGG0, A0A0E0HBR4, A0A0E0HR01, A0A0E0J1L3 -> Mixed, incl. CXXC motif containing zinc binding protein, eukaryotic, and X-domain of DnaJ-containing
A0A0E0FJK7, A0A0E0GSE8, A0A0E0GZ55, A0A0E0HH01, A0A0E0HHM1 -> Late embryogenesis abundant protein, and Regulation of hemopoiesis
A0A0E0FR04, A0A0E0G8V2, A0A0E0GEN5, A0A0E0GLL3, A0A0E0GT40, A0A0E0GUI3, A0A0E0H1T9, A0A0E0HC45, A0A0E0HCF2, A0A0E0I2B8, A0A0E0IG05, A0A0E0IIC0, A0A0E0IMZ6, A0A0E0IPV4, A0A0E0IRR4 -> Mixed, incl. Response to nitrate, and Cwf19-like protein
